# Nucleotide metabolism > deoxynucleotides > biosynthesis > ribonucleoside-diphosphate reductase heterodimer

Organism: Musa acuminata
Source: MapMan bin assignment (PLAZA 5.0)

Nucleotide metabolism > deoxynucleotides > biosynthesis > ribonucleoside-diphosphate reductase heterodimer > large subunit (2):
Ma06_g20960 Ma11_g17300

Nucleotide metabolism > deoxynucleotides > biosynthesis > ribonucleoside-diphosphate reductase heterodimer > small subunit (4):
Ma06_g08030, Ma06_g22150, Ma09_g01430, Ma09_g29950

Identifier: 6.3.1.1
Parent bin: Nucleotide metabolism > deoxynucleotides > biosynthesis
Child terms with annotated genes: Nucleotide metabolism > deoxynucleotides > biosynthesis > ribonucleoside-diphosphate reductase heterodimer > large subunit (2); Nucleotide metabolism > deoxynucleotides > biosynthesis > ribonucleoside-diphosphate reductase heterodimer > small subunit (4)
